Pathway: Fatty acid biosynthesis - Prevotella scopos
KEGG pathway pscj00061
Organism: Prevotella scopos (Prokaryotes > Bacteria > Bacteroidota > Prevotella)
Projected from a reference pathway through KEGG orthologs, so not all of it need apply to this organism.
Only part of this genome's gene assignments is listed here.
Class: Metabolism > Lipid metabolism

## Fatty acid biosynthesis, elongation (module M00083, complete in this genome)
1. Acetyl-[acyl-carrier protein] + Malonyl-[acyl-carrier protein] => Acetoacetyl-[acp]. Acetyl-[acyl-carrier protein] + Malonyl-[acyl-carrier protein] <=> Acetoacetyl-[acp] + CO2 + Acyl-carrier protein (R04355, EC 2.3.1.179). Catalysed by 3-oxoacyl-[acyl-carrier-protein] synthase II: fabF (J4856_12730).
2. Acetoacetyl-[acp] <=> (3R)-3-Hydroxybutanoyl-[acyl-carrier protein]. (3R)-3-Hydroxybutanoyl-[acyl-carrier protein] + NADP+ <=> Acetoacetyl-[acp] + NADPH + H+ (R04533, EC 1.1.1.100). Catalysed by 3-oxoacyl-[acyl-carrier protein] reductase: fabG (J4856_02055).
3. (3R)-3-Hydroxybutanoyl-[acyl-carrier protein] <=> But-2-enoyl-[acyl-carrier protein]. (3R)-3-Hydroxybutanoyl-[acyl-carrier protein] <=> But-2-enoyl-[acyl-carrier protein] + H2O (R04428, EC 4.2.1.59). Catalysed by UDP-3-O-[3-hydroxymyristoyl] N-acetylglucosamine deacetylase / 3-hydroxyacyl-[acyl-carrier-protein] dehydratase: J4856_09045.
4. But-2-enoyl-[acyl-carrier protein] <=> Butyryl-[acp]. Butyryl-[acp] + NAD+ <=> But-2-enoyl-[acyl-carrier protein] + NADH + H+ (R04429, EC 1.3.1.9). Catalysed by enoyl-[acyl-carrier protein] reductase I: J4856_11665. Alternatively: Butyryl-[acp] + NADP+ <=> But-2-enoyl-[acyl-carrier protein] + NADPH + H+ (R04430, EC 1.3.1.10). Catalysed by enoyl-[acyl-carrier protein] reductase I: J4856_11665.
5. Butyryl-[acp] + Malonyl-[acyl-carrier protein] => 3-Oxohexanoyl-[acp]. Butyryl-[acp] + Malonyl-[acyl-carrier protein] <=> 3-Oxohexanoyl-[acp] + CO2 + Acyl-carrier protein (R04952, EC 2.3.1.179). Catalysed by 3-oxoacyl-[acyl-carrier-protein] synthase II: fabF.
6. 3-Oxohexanoyl-[acp] <=> (3R)-3-Hydroxyhexanoyl-[acyl-carrier protein]. (3R)-3-Hydroxyhexanoyl-[acyl-carrier protein] + NADP+ <=> 3-Oxohexanoyl-[acp] + NADPH + H+ (R04953, EC 1.1.1.100). Catalysed by 3-oxoacyl-[acyl-carrier protein] reductase: fabG.
7. (3R)-3-Hydroxyhexanoyl-[acyl-carrier protein] <=> trans-Hex-2-enoyl-[acp]. (3R)-3-Hydroxyhexanoyl-[acyl-carrier protein] <=> trans-Hex-2-enoyl-[acp] + H2O (R04954, EC 4.2.1.59). Catalysed by UDP-3-O-[3-hydroxymyristoyl] N-acetylglucosamine deacetylase / 3-hydroxyacyl-[acyl-carrier-protein] dehydratase: J4856_09045.
8. trans-Hex-2-enoyl-[acp] <=> Hexanoyl-[acp]. Hexanoyl-[acp] + NAD+ <=> trans-Hex-2-enoyl-[acp] + NADH + H+ (R04955, EC 1.3.1.9). Catalysed by enoyl-[acyl-carrier protein] reductase I: J4856_11665. Alternatively: Hexanoyl-[acp] + NADP+ <=> trans-Hex-2-enoyl-[acp] + NADPH + H+ (R04956, EC 1.3.1.10). Catalysed by enoyl-[acyl-carrier protein] reductase I: J4856_11665.
9. Hexanoyl-[acp] + Malonyl-[acyl-carrier protein] => 3-Oxooctanoyl-[acp]. Hexanoyl-[acp] + Malonyl-[acyl-carrier protein] <=> 3-Oxooctanoyl-[acp] + CO2 + Acyl-carrier protein (R04957, EC 2.3.1.179). Catalysed by 3-oxoacyl-[acyl-carrier-protein] synthase II: fabF.
10. 3-Oxooctanoyl-[acp] <=> (3R)-3-Hydroxyoctanoyl-[acyl-carrier protein]. (3R)-3-Hydroxyoctanoyl-[acyl-carrier protein] + NADP+ <=> 3-Oxooctanoyl-[acp] + NADPH + H+ (R04536, EC 1.1.1.100). Catalysed by 3-oxoacyl-[acyl-carrier protein] reductase: fabG.
11. (3R)-3-Hydroxyoctanoyl-[acyl-carrier protein] <=> trans-Oct-2-enoyl-[acp]. (3R)-3-Hydroxyoctanoyl-[acyl-carrier protein] <=> trans-Oct-2-enoyl-[acp] + H2O (R04537, EC 4.2.1.59). Catalysed by UDP-3-O-[3-hydroxymyristoyl] N-acetylglucosamine deacetylase / 3-hydroxyacyl-[acyl-carrier-protein] dehydratase: J4856_09045.
12. trans-Oct-2-enoyl-[acp] <=> Octanoyl-[acp]. Octanoyl-[acp] + NAD+ <=> trans-Oct-2-enoyl-[acp] + NADH + H+ (R04958, EC 1.3.1.9). Catalysed by enoyl-[acyl-carrier protein] reductase I: J4856_11665. Alternatively: Octanoyl-[acp] + NADP+ <=> trans-Oct-2-enoyl-[acp] + NADPH + H+ (R04959, EC 1.3.1.10). Catalysed by enoyl-[acyl-carrier protein] reductase I: J4856_11665.
13. Octanoyl-[acp] + Malonyl-[acyl-carrier protein] => 3-Oxodecanoyl-[acp]. Octanoyl-[acp] + Malonyl-[acyl-carrier protein] <=> 3-Oxodecanoyl-[acp] + CO2 + Acyl-carrier protein (R04960, EC 2.3.1.179). Catalysed by 3-oxoacyl-[acyl-carrier-protein] synthase II: fabF.
14. 3-Oxodecanoyl-[acp] <=> (3R)-3-Hydroxydecanoyl-[acyl-carrier protein]. (3R)-3-Hydroxydecanoyl-[acyl-carrier protein] + NADP+ <=> 3-Oxodecanoyl-[acp] + NADPH (R04534, EC 1.1.1.100). Catalysed by 3-oxoacyl-[acyl-carrier protein] reductase: fabG.
15. (3R)-3-Hydroxydecanoyl-[acyl-carrier protein] <=> trans-Dec-2-enoyl-[acp]. (3R)-3-Hydroxydecanoyl-[acyl-carrier protein] <=> trans-Dec-2-enoyl-[acp] + H2O (R04535, EC 4.2.1.59). Catalysed by UDP-3-O-[3-hydroxymyristoyl] N-acetylglucosamine deacetylase / 3-hydroxyacyl-[acyl-carrier-protein] dehydratase: J4856_09045.
16. trans-Dec-2-enoyl-[acp] <=> Decanoyl-[acp]. Decanoyl-[acp] + NAD+ <=> trans-Dec-2-enoyl-[acp] + NADH + H+ (R04961, EC 1.3.1.9). Catalysed by enoyl-[acyl-carrier protein] reductase I: J4856_11665. Alternatively: Decanoyl-[acp] + NADP+ <=> trans-Dec-2-enoyl-[acp] + NADPH + H+ (R04962, EC 1.3.1.10). Catalysed by enoyl-[acyl-carrier protein] reductase I: J4856_11665.
17. Decanoyl-[acp] + Malonyl-[acyl-carrier protein] => 3-Oxododecanoyl-[acp]. Decanoyl-[acp] + Malonyl-[acyl-carrier protein] <=> 3-Oxododecanoyl-[acp] + CO2 + Acyl-carrier protein (R04963, EC 2.3.1.179). Catalysed by 3-oxoacyl-[acyl-carrier-protein] synthase II: fabF.
18. 3-Oxododecanoyl-[acp] <=> (3R)-3-Hydroxydodecanoyl-[acyl-carrier protein]. (3R)-3-Hydroxydodecanoyl-[acyl-carrier protein] + NADP+ <=> 3-Oxododecanoyl-[acp] + NADPH + H+ (R04964, EC 1.1.1.100). Catalysed by 3-oxoacyl-[acyl-carrier protein] reductase: fabG.
19. (3R)-3-Hydroxydodecanoyl-[acyl-carrier protein] <=> trans-Dodec-2-enoyl-[acp]. (3R)-3-Hydroxydodecanoyl-[acyl-carrier protein] <=> trans-Dodec-2-enoyl-[acp] + H2O (R04965, EC 4.2.1.59). Catalysed by UDP-3-O-[3-hydroxymyristoyl] N-acetylglucosamine deacetylase / 3-hydroxyacyl-[acyl-carrier-protein] dehydratase: J4856_09045.
20. trans-Dodec-2-enoyl-[acp] <=> Dodecanoyl-[acyl-carrier protein]. Dodecanoyl-[acyl-carrier protein] + NAD+ <=> trans-Dodec-2-enoyl-[acp] + NADH + H+ (R04724, EC 1.3.1.9). Catalysed by enoyl-[acyl-carrier protein] reductase I: J4856_11665. Alternatively: Dodecanoyl-[acyl-carrier protein] + NADP+ <=> trans-Dodec-2-enoyl-[acp] + NADPH + H+ (R04725, EC 1.3.1.10). Catalysed by enoyl-[acyl-carrier protein] reductase I: J4856_11665.
21. Dodecanoyl-[acyl-carrier protein] + Malonyl-[acyl-carrier protein] => 3-Oxotetradecanoyl-[acp]. Dodecanoyl-[acyl-carrier protein] + Malonyl-[acyl-carrier protein] <=> 3-Oxotetradecanoyl-[acp] + CO2 + Acyl-carrier protein (R04726, EC 2.3.1.179). Catalysed by 3-oxoacyl-[acyl-carrier-protein] synthase II: fabF.
22. 3-Oxotetradecanoyl-[acp] <=> (3R)-3-Hydroxytetradecanoyl-[acyl-carrier protein]. (3R)-3-Hydroxytetradecanoyl-[acyl-carrier protein] + NADP+ <=> 3-Oxotetradecanoyl-[acp] + NADPH + H+ (R04566, EC 1.1.1.100). Catalysed by 3-oxoacyl-[acyl-carrier protein] reductase: fabG.
23. (3R)-3-Hydroxytetradecanoyl-[acyl-carrier protein] <=> trans-Tetradec-2-enoyl-[acp]. (3R)-3-Hydroxytetradecanoyl-[acyl-carrier protein] <=> trans-Tetradec-2-enoyl-[acp] + H2O (R04568, EC 4.2.1.59). Catalysed by UDP-3-O-[3-hydroxymyristoyl] N-acetylglucosamine deacetylase / 3-hydroxyacyl-[acyl-carrier-protein] dehydratase: J4856_09045.
24. trans-Tetradec-2-enoyl-[acp] <=> Tetradecanoyl-[acp]. Tetradecanoyl-[acp] + NAD+ <=> trans-Tetradec-2-enoyl-[acp] + NADH + H+ (R04966, EC 1.3.1.9). Catalysed by enoyl-[acyl-carrier protein] reductase I: J4856_11665. Alternatively: Tetradecanoyl-[acp] + NADP+ <=> trans-Tetradec-2-enoyl-[acp] + NADPH + H+ (R04967, EC 1.3.1.10). Catalysed by enoyl-[acyl-carrier protein] reductase I: J4856_11665.
25. Tetradecanoyl-[acp] + Malonyl-[acyl-carrier protein] => 3-Oxohexadecanoyl-[acp]. Tetradecanoyl-[acp] + Malonyl-[acyl-carrier protein] <=> 3-Oxohexadecanoyl-[acp] + CO2 + Acyl-carrier protein (R04968, EC 2.3.1.179). Catalysed by 3-oxoacyl-[acyl-carrier-protein] synthase II: fabF.
26. 3-Oxohexadecanoyl-[acp] <=> (3R)-3-Hydroxypalmitoyl-[acyl-carrier protein]. (3R)-3-Hydroxypalmitoyl-[acyl-carrier protein] + NADP+ <=> 3-Oxohexadecanoyl-[acp] + NADPH + H+ (R04543, EC 1.1.1.100). Catalysed by 3-oxoacyl-[acyl-carrier protein] reductase: fabG.
27. (3R)-3-Hydroxypalmitoyl-[acyl-carrier protein] <=> trans-Hexadec-2-enoyl-[acp]. (3R)-3-Hydroxypalmitoyl-[acyl-carrier protein] <=> trans-Hexadec-2-enoyl-[acp] + H2O (R04544, EC 4.2.1.59). Catalysed by UDP-3-O-[3-hydroxymyristoyl] N-acetylglucosamine deacetylase / 3-hydroxyacyl-[acyl-carrier-protein] dehydratase: J4856_09045.
28. trans-Hexadec-2-enoyl-[acp] <=> Hexadecanoyl-[acp]. Hexadecanoyl-[acp] + NAD+ <=> trans-Hexadec-2-enoyl-[acp] + NADH + H+ (R04969, EC 1.3.1.9). Catalysed by enoyl-[acyl-carrier protein] reductase I: J4856_11665. Alternatively: Hexadecanoyl-[acp] + NADP+ <=> trans-Hexadec-2-enoyl-[acp] + NADPH + H+ (R04970, EC 1.3.1.10). Catalysed by enoyl-[acyl-carrier protein] reductase I: J4856_11665.

## Fatty acid biosynthesis, initiation (module M00082, partly present)
1. Acetyl-CoA <=> Malonyl-CoA. Reaction R00742.
2. Malonyl-CoA => Malonyl-[acyl-carrier protein]. Malonyl-CoA + Acyl-carrier protein <=> CoA + Malonyl-[acyl-carrier protein] (R01626, EC 2.3.1.39). Catalysed by [acyl-carrier-protein] S-malonyltransferase: fabD (J4856_01670).
3. From the substrate of step 1: Acetyl-CoA => Acetyl-[acyl-carrier protein]. Reaction R01624.
4. Acetyl-[acyl-carrier protein] + Malonyl-[acyl-carrier protein] => Acetoacetyl-[acp]. Reaction R04355 (fabF), as in step 1 of module M00083.
Alternative to steps 3-4: Acetyl-CoA + Malonyl-[acyl-carrier protein] => Acetoacetyl-[acp]. Acetyl-CoA + Malonyl-[acyl-carrier protein] <=> Acetoacetyl-[acp] + CoA + CO2 (R10707, EC 2.3.1.180). Catalysed by 3-oxoacyl-[acyl-carrier-protein] synthase III: J4856_11340.

## Further reactions
Hexadecanoic acid => Palmitoyl-CoA. ATP + Hexadecanoic acid + CoA <=> AMP + Palmitoyl-CoA + Diphosphate (R01280, EC 6.2.1.3). Catalysed by long-chain-fatty-acid---CoA ligase: J4856_01150, J4856_01310, J4856_11610.
Acyl-[acyl-carrier protein] + Malonyl-[acyl-carrier protein] => 3-Oxoacyl-[acyl-carrier protein]. Acyl-[acyl-carrier protein] + Malonyl-[acyl-carrier protein] <=> 3-Oxoacyl-[acyl-carrier protein] + CO2 + Acyl-carrier protein (R02768, EC 2.3.1.179). Catalysed by 3-oxoacyl-[acyl-carrier-protein] synthase II: fabF.
3-Oxoacyl-[acyl-carrier protein] <=> (3R)-3-Hydroxyacyl-[acyl-carrier protein]. (3R)-3-Hydroxyacyl-[acyl-carrier protein] + NADP+ <=> 3-Oxoacyl-[acyl-carrier protein] + NADPH + H+ (R02767, EC 1.1.1.100). Catalysed by 3-oxoacyl-[acyl-carrier protein] reductase: fabG.
(3R)-3-Hydroxyacyl-[acyl-carrier protein] <=> trans-2,3-Dehydroacyl-[acyl-carrier protein]. (3R)-3-Hydroxyacyl-[acyl-carrier protein] <=> trans-2,3-Dehydroacyl-[acyl-carrier protein] + H2O (R10208, EC 4.2.1.59). Catalysed by UDP-3-O-[3-hydroxymyristoyl] N-acetylglucosamine deacetylase / 3-hydroxyacyl-[acyl-carrier-protein] dehydratase: J4856_09045.
trans-2,3-Dehydroacyl-[acyl-carrier protein] <=> Acyl-[acyl-carrier protein]. Acyl-[acyl-carrier protein] + NAD+ <=> trans-2,3-Dehydroacyl-[acyl-carrier protein] + NADH + H+ (R01403, EC 1.3.1.9). Catalysed by enoyl-[acyl-carrier protein] reductase I: J4856_11665.
trans-2,3-Dehydroacyl-[acyl-carrier protein] <=> Acyl-[acyl-carrier protein]. Acyl-[acyl-carrier protein] + NADP+ <=> trans-2,3-Dehydroacyl-[acyl-carrier protein] + NADPH + H+ (R01404, EC 1.3.1.10). Catalysed by enoyl-[acyl-carrier protein] reductase I: J4856_11665.
Hexadecanoyl-[acp] + Malonyl-[acyl-carrier protein] => 3-Oxostearoyl-[acp]. Hexadecanoyl-[acp] + Malonyl-[acyl-carrier protein] <=> 3-Oxostearoyl-[acp] + Acyl-carrier protein + CO2 (R07762, EC 2.3.1.179). Catalysed by 3-oxoacyl-[acyl-carrier-protein] synthase II: fabF.
3-Oxostearoyl-[acp] <=> (3R)-3-Hydroxyoctadecanoyl-[acyl-carrier protein]. 3-Oxostearoyl-[acp] + NADPH + H+ <=> (3R)-3-Hydroxyoctadecanoyl-[acyl-carrier protein] + NADP+ (R07763, EC 1.1.1.100). Catalysed by 3-oxoacyl-[acyl-carrier protein] reductase: fabG.
(2E)-Octadecenoyl-[acp] <=> Octadecanoyl-[acyl-carrier protein]. (2E)-Octadecenoyl-[acp] + NADH + H+ <=> Octadecanoyl-[acyl-carrier protein] + NAD+ (R07765, EC 1.3.1.9). Catalysed by enoyl-[acyl-carrier protein] reductase I: J4856_11665.
Long-chain fatty acid => Long-chain acyl-CoA. ATP + Long-chain fatty acid + CoA <=> AMP + Diphosphate + Long-chain acyl-CoA (R00390, EC 6.2.1.3). Catalysed by long-chain-fatty-acid---CoA ligase: J4856_01150, J4856_01310, J4856_11610.

## Modules complete in this genome
beta-Oxidation, acyl-CoA synthesis (M00086)
Fatty acid biosynthesis, elongation (M00083)
